A KEGG organism pathway
Organism: Flavobacterium fluviale (Prokaryotes > Bacteria > Bacteroidota > Flavobacterium)
Genes are placed on KEGG's reference pathway by orthology. The organism may not use every step.

Genes:
HYN86_12760: exonuclease [K02342; EC 2.7.7.7]
HYN86_14995: 3'-5' exonuclease [K02342; EC 2.7.7.7]
HYN86_20610: 3'-5' exonuclease [K02342; EC 2.7.7.7]
HYN86_09210: DNA polymerase III subunit epsilon [K02342; EC 2.7.7.7]
HYN86_09410: DNA polymerase III subunit epsilon [K02342; EC 2.7.7.7]
HYN86_11580: 3'-5' exonuclease [K02342; EC 2.7.7.7]
HYN86_14400: DNA polymerase III subunit alpha [K02337; EC 2.7.7.7]
HYN86_05945: DNA polymerase III subunit alpha [K02337; EC 2.7.7.7]
HYN86_09415: DNA polymerase III subunit alpha [K02337; EC 2.7.7.7]
dnaX (HYN86_18265): DNA polymerase III subunit gamma/tau [K02343; EC 2.7.7.7]
HYN86_04430: DNA polymerase III subunit delta' [K02341; EC 2.7.7.7]
holA (HYN86_14770): DNA polymerase III subunit delta [K02340; EC 2.7.7.7]
dnaN (HYN86_15795): DNA polymerase III subunit beta [K02338; EC 2.7.7.7]
dnaB (HYN86_00200): replicative DNA helicase [K02314; EC 5.6.2.3]
dnaG (HYN86_08385): DNA primase [K02316; EC 2.7.7.101]
HYN86_14340: single-stranded DNA-binding protein [K03111]
HYN86_03955: single-stranded DNA-binding protein [K03111]
HYN86_07125: single-stranded DNA-binding protein [K03111]
HYN86_05210: ribonuclease HI [K03469; EC 3.1.26.4]
HYN86_09185: ribonuclease HII [K03470; EC 3.1.26.4]
HYN86_07585: DNA polymerase I [K02335; EC 2.7.7.7]
HYN86_12645: DNA ligase (NAD(+)) LigA [K01972; EC 6.5.1.2]

The pathway described above: DNA replication - Flavobacterium fluviale
KEGG pathway ffl03030
Class: Genetic Information Processing > Replication and repair
